# Polyketide sugar unit biosynthesis - Spirosoma radiotolerans
KEGG pathway srd00523
Organism: Spirosoma radiotolerans (Prokaryotes > Bacteria > Bacteroidota > Spirosoma)
Projected from a reference pathway through KEGG orthologs, so not all of it need apply to this organism.
Only part of this genome's gene assignments is listed here.
Class: Metabolism > Metabolism of terpenoids and polyketides

## dTDP-L-Rha biosynthesis, Glc-1P => dTDP-L-Rha (module M00793, complete in this genome)
1) D-Glucose 1-phosphate => dTDP-glucose. dTTP + D-Glucose 1-phosphate <=> Diphosphate + dTDP-glucose (R02328, EC 2.7.7.24). Catalysed by glucose-1-phosphate thymidylyltransferase: SD10_25065.
2) dTDP-glucose => dTDP-4-oxo-6-deoxy-D-glucose. dTDP-glucose <=> dTDP-4-oxo-6-deoxy-D-glucose + H2O (R06513, EC 4.2.1.46). Catalysed by dTDP-glucose 4,6-dehydratase: SD10_19605, SD10_25070.
3) dTDP-4-oxo-6-deoxy-D-glucose <=> dTDP-4-dehydro-beta-L-rhamnose (R06514, EC 5.1.3.13). Catalysed by dTDP-4-dehydrorhamnose 3,5-epimerase: SD10_05565.
4) dTDP-4-dehydro-beta-L-rhamnose => dTDP-L-rhamnose. dTDP-L-rhamnose + NADP+ <=> dTDP-4-dehydro-beta-L-rhamnose + NADPH + H+ (R02777, EC 1.1.1.133). Catalysed by dTDP-4-dehydrorhamnose reductase: SD10_01145.

## Modules complete in this genome
- dTDP-L-Rha biosynthesis, Glc-1P => dTDP-L-Rha (M00793)
